Organism: Treponema vincentii F0403. Proteins placed by automatic annotation (unreviewed entries).

Sub-pathway: chorismate from D-erythrose 4-phosphate and phosphoenolpyruvate
Step 1 of 7: 3-deoxy-7-phosphoheptulonate synthase (EC 2.5.1.54). Genes: HMPREF1222_00265 (S3MG04)
  D-erythrose 4-phosphate + phosphoenolpyruvate + H2O = 7-phospho-2-dehydro-3-deoxy-D-arabino-heptonate + phosphate [RHEA:14717]
Step 4 of 7: shikimate dehydrogenase (NADP(+)) (EC 1.1.1.25). Genes: HMPREF1222_02294 (S3L6D7)
  shikimate + NADP(+) = 3-dehydroshikimate + NADPH + H(+) [RHEA:17737]
Step 6 of 7: 3-phosphoshikimate 1-carboxyvinyltransferase (EC 2.5.1.19). Genes: aroA (HMPREF1222_00890, S3L9F3)
  3-phosphoshikimate + phosphoenolpyruvate = 5-O-(1-carboxyvinyl)-3-phosphoshikimate + phosphate [RHEA:21256]
Step 7 of 7: chorismate synthase (EC 4.2.3.5). Genes: aroC (HMPREF1222_02045, S3L7X1)
  5-O-(1-carboxyvinyl)-3-phosphoshikimate = chorismate + phosphate [RHEA:21020]

Pathway: chorismate biosynthesis (metabolic intermediate biosynthesis) in Treponema vincentii F0403.
